Lipoprotein biosynthesis (signal peptide cleavage) in Marinobacter halophilus

Class: Protein modification. Proteins placed by automatic annotation (unreviewed entries).

Other members. Genes: lspA (C7H08_06150, A0A2T1KGC7)
